# Clade-specific metabolism > Brassicaceae > glucosinolate biosynthesis > methylthioalkylmalate isomerase heterodimer > large subunit

Organism: Medicago truncatula
Source: MapMan bin assignment (PLAZA 5.0)

Genes assigned to this bin (2):
- Medtr1g045750
- Medtr1g073200

Identifier: 30.1.1.3.1
Parent bin: Clade-specific metabolism > Brassicaceae > glucosinolate biosynthesis > methylthioalkylmalate isomerase heterodimer
